EMBL GEMs Pseudodesulfovibrio indicus J2: Pentose phosphate pathway
Organism: Pseudodesulfovibrio indicus J2
7 reactions and 6 genes.
The model file names no subsystems; reactions are grouped by the subsystem or pathway that their identifiers have in BiGG, VMH, KEGG or MetaCyc, so a group may be only a fragment of its pathway.

1. Ribose-5-phosphate isomerase (RPI), EC 5.3.1.6
   Alpha-D-Ribose 5-phosphate <=> D-Ribulose 5-phosphate  (cytosol)
   Genes: WP_066799505.1

2. Ribulose 5-phosphate 3-epimerase (RPE), EC 5.1.3.1
   D-Ribulose 5-phosphate <=> D-Xylulose 5-phosphate  (cytosol)
   Genes: WP_066805434.1

3. Transketolase (TKT1), EC 2.2.1.1
   Alpha-D-Ribose 5-phosphate + D-Xylulose 5-phosphate <=> Glyceraldehyde 3-phosphate + Sedoheptulose 7-phosphate  (cytosol)
   Genes: WP_066799507.1

4. Transaldolase (TALA), EC 2.2.1.2
   Glyceraldehyde 3-phosphate + Sedoheptulose 7-phosphate <=> D-Erythrose 4-phosphate + D-Fructose 6-phosphate  (cytosol)
   Genes: WP_066801080.1 or WP_066806138.1

5. Transketolase (TKT2), EC 2.2.1.1
   D-Erythrose 4-phosphate + D-Xylulose 5-phosphate <=> D-Fructose 6-phosphate + Glyceraldehyde 3-phosphate  (cytosol)
   Genes: WP_066799507.1

6. Phosphofructokinase (s7p) (PFK_3), EC 2.7.1.11
   ATP + Sedoheptulose 7-phosphate => ADP + H+ + Sedoheptulose 1,7-bisphosphate  (cytosol)

7. Sedoheptulose-bisphosphatase (SBP), EC 3.1.3.37
   H2O + Sedoheptulose 1,7-bisphosphate => Phosphate + Sedoheptulose 7-phosphate  (cytosol)
   Genes: WP_066804737.1

Genes: WP_066805434.1, WP_066799505.1, WP_066804737.1, WP_066801080.1, WP_066806138.1, WP_066799507.1